A KEGG organism pathway
Organism: Pantoea stewartii subsp. stewartii (Prokaryotes > Bacteria > Enterobacteria > Pantoea)
Projected from a reference pathway through KEGG orthologs, so not all of it need apply to this organism.

## Reaction sequence 1
Step 1: Acetyl-CoA + Oxaloacetate <=> Citrate. Citrate + CoA <=> Acetyl-CoA + H2O + Oxaloacetate (R00351, EC 2.3.3.1). Catalysed by citrate synthase: DSJ_08295.
Step 2: Citrate <=> cis-Aconitate. Citrate <=> cis-Aconitate + H2O (R01325, EC 4.2.1.3). Catalysed by aconitate hydratase: DSJ_14490; aconitate hydratase 2 / 2-methylisocitrate dehydratase: DSJ_06395.
Step 3: cis-Aconitate <=> Isocitrate. Isocitrate <=> cis-Aconitate + H2O (R01900, EC 4.2.1.3). Catalysed by aconitate hydratase: DSJ_14490; aconitate hydratase 2 / 2-methylisocitrate dehydratase: DSJ_06395.
Step 4: Isocitrate => Glyoxylate. Isocitrate <=> Succinate + Glyoxylate (R00479, EC 4.1.3.1). Catalysed by isocitrate/methylisocitrate lyase: DSJ_02950.
Step 5: Acetyl-CoA + Glyoxylate <=> (S)-Malate. (S)-Malate + CoA <=> Acetyl-CoA + H2O + Glyoxylate (R00472, EC 2.3.3.9). Catalysed by malate synthase: DSJ_02945.
Step 6: (S)-Malate <=> Oxaloacetate. (S)-Malate + NAD+ <=> Oxaloacetate + NADH + H+ (R00342, EC 1.1.1.37). Catalysed by malate dehydrogenase: DSJ_21680.

## Further reactions
- 2-Phosphoglycolate => Glycolate. 2-Phosphoglycolate + H2O <=> Glycolate + Orthophosphate (R01334, EC 3.1.3.18). Catalysed by phosphoglycolate phosphatase: DSJ_00920.
- Hydrogen peroxide => Oxygen. 2 Hydrogen peroxide <=> Oxygen + 2 H2O (R00009, EC 1.11.1.6). Catalysed by catalase: DSJ_13220, DSJ_13710.
- Glycine => L-Serine. 5,10-Methylenetetrahydrofolate + Glycine + H2O <=> Tetrahydrofolate + L-Serine (R00945, EC 2.1.2.1). Catalysed by glycine hydroxymethyltransferase: DSJ_07445.
- Hydroxypyruvate => D-Glycerate. D-Glycerate + NAD+ <=> Hydroxypyruvate + NADH + H+ (R01388, EC 1.1.1.29, 1.1.1.81). Catalysed by glycerate dehydrogenase: DSJ_26005; glyoxylate/hydroxypyruvate/2-ketogluconate reductase: DSJ_00060; glyoxylate/hydroxypyruvate reductase: ghrA (DSJ_11305), DSJ_11605.
- Hydroxypyruvate => D-Glycerate. D-Glycerate + NADP+ <=> Hydroxypyruvate + NADPH + H+ (R01392, EC 1.1.1.79, 1.1.1.81). Catalysed by glyoxylate/hydroxypyruvate/2-ketogluconate reductase: DSJ_00060; glyoxylate/hydroxypyruvate reductase: ghrA, DSJ_11605.
- Glycine => Ammonia. Glycine + Tetrahydrofolate + NAD+ <=> 5,10-Methylenetetrahydrofolate + Ammonia + CO2 + NADH + H+ (R01221, EC 1.4.1.27). Catalysed by glycine cleavage system P protein (glycine dehydrogenase): DSJ_04795; dihydrolipoyl dehydrogenase: DSJ_06380; glycine cleavage system T protein (aminomethyltransferase): gcvT (DSJ_04785); glycine cleavage system H protein: DSJ_04790.
- Glycolate <=> Glyoxylate. Glycolate + NADP+ <=> Glyoxylate + NADPH + H+ (R00465, EC 1.1.1.79). Catalysed by glyoxylate/hydroxypyruvate/2-ketogluconate reductase: DSJ_00060; glyoxylate/hydroxypyruvate reductase: ghrA, DSJ_11605.
- Glycolate <=> Glyoxylate. Glycolate + NAD+ <=> Glyoxylate + NADH + H+ (R00717, EC 1.1.1.29). Catalysed by glycerate dehydrogenase: DSJ_26005.
- L-Glutamate => L-Glutamine. ATP + L-Glutamate + Ammonia <=> ADP + Orthophosphate + L-Glutamine (R00253, EC 6.3.1.2). Catalysed by glutamine synthetase: DSJ_00220.
- D-Glycerate <=> 2-Hydroxy-3-oxopropanoate. D-Glycerate + NAD+ <=> 2-Hydroxy-3-oxopropanoate + NADH + H+ (R01745, EC 1.1.1.60). Catalysed by 2-hydroxy-3-oxopropionate reductase: DSJ_05100.
- D-Glycerate <=> 2-Hydroxy-3-oxopropanoate. D-Glycerate + NADP+ <=> 2-Hydroxy-3-oxopropanoate + NADPH + H+ (R01747, EC 1.1.1.60). Catalysed by 2-hydroxy-3-oxopropionate reductase: DSJ_05100.
- D-Glycerate => 2-Phospho-D-glycerate. D-Glycerate + ATP <=> 2-Phospho-D-glycerate + ADP (R08572, EC 2.7.1.165). Catalysed by glycerate 2-kinase: DSJ_05105.
- Acetate => Acetyl-CoA. ATP + Acetate + CoA <=> AMP + Diphosphate + Acetyl-CoA (R00235, EC 6.2.1.1). Catalysed by acetyl-CoA synthetase: DSJ_03225.
- 4-Hydroxy-2-oxoglutarate <=> Pyruvate + Glyoxylate (R00470, EC 4.1.3.42). Catalysed by 2-dehydro-3-deoxyphosphogluconate aldolase / (4S)-4-hydroxy-2-oxoglutarate aldolase: DSJ_15230.
- N-Formylderivatives => Formate. N-Formyl-L-glutamate + H2O <=> Formate + L-Glutamate (R00525, EC 3.5.1.68). Catalysed by N-formylglutamate deformylase: DSJ_09125.
- N-Formylderivatives => Formate. 10-Formyltetrahydrofolate + H2O <=> Formate + Tetrahydrofolate (R00944, EC 3.5.1.10). Catalysed by formyltetrahydrofolate deformylase: DSJ_14745.
- meso-Tartaric acid <=> 2-Hydroxy-3-oxosuccinate. meso-Tartaric acid + NAD+ <=> 2-Hydroxy-3-oxosuccinate + NADH + H+ (R02545, EC 1.1.1.93). Catalysed by tartrate dehydrogenase/decarboxylase / D-malate dehydrogenase: DSJ_03575.
- (R,R)-Tartaric acid <=> 2-Hydroxy-3-oxosuccinate. (R,R)-Tartaric acid + NAD+ <=> 2-Hydroxy-3-oxosuccinate + NADH + H+ (R06180, EC 1.1.1.93). Catalysed by tartrate dehydrogenase/decarboxylase / D-malate dehydrogenase: DSJ_03575.

## Compounds on the reference map, across all species
Oxygen; CO2; Ammonia; Pyruvate; Acetyl-CoA; L-Glutamate; 2-Oxoglutarate; Hydrogen peroxide; Acetate; Oxaloacetate; Glycine; Succinate; Glyoxylate; Formate; L-Glutamine; L-Serine; Succinyl-CoA; Propanoyl-CoA; Glycerone phosphate; Butanoyl-CoA; (S)-Malate; Citrate; Glycolate; Hydroxypyruvate; 3-Phospho-D-glycerate; Oxalate; D-Glycerate; Glycolaldehyde; Isocitrate; Oxalyl-CoA; Acetoacetyl-CoA; cis-Aconitate; meso-Tartaric acid; 2-Phospho-D-glycerate; (S)-Methylmalonyl-CoA; Formyl-CoA; Crotonoyl-CoA; Pentanoyl-CoA; (R,R)-Tartaric acid; Dihydroxyfumarate; 2-Phosphoglycolate; 4-Hydroxy-2-oxoglutarate; 2-Hydroxy-3-oxopropanoate; D-Ribulose 1,5-bisphosphate; (R)-Methylmalonyl-CoA; Ethylene glycol; Mesaconate; 3-Ethylmalate; 3-Oxalomalate; 3-Propylmalate; Formyl phosphate; 2-Hydroxy-3-oxoadipate; 2-Hydroxy-3-oxosuccinate; trans-2,3-Epoxysuccinate; (R)-3-Hydroxybutanoyl-CoA; L-threo-3-Methylaspartate; L-Malyl-CoA; L-erythro-3-Methylmalyl-CoA; 2-Methylfumaryl-CoA; N-Formylderivatives; (2S)-Ethylmalonyl-CoA; (2S)-Methylsuccinyl-CoA; (2R)-Ethylmalonyl-CoA; D-Ribulose 1-phosphate

The pathway described above: Glyoxylate and dicarboxylate metabolism - Pantoea stewartii subsp. stewartii
KEGG pathway pstw00630
Class: Metabolism > Carbohydrate metabolism

## Modules complete in this genome
- Glyoxylate cycle (M00012)
- Glycine cleavage system (M00621)

## Related pathways
- Glycolysis / Gluconeogenesis; Citrate cycle (TCA cycle); Pentose phosphate pathway; Ascorbate and aldarate metabolism; Fatty acid degradation; Purine metabolism; Alanine, aspartate and glutamate metabolism; Glycine, serine and threonine metabolism; Pyruvate metabolism; Carbon fixation by Calvin cycle; Vitamin B6 metabolism; Nitrogen metabolism
